1,4-dihydroxy-2-naphthoate biosynthesis in Streptomyces caeruleatus

Class: Quinol/quinone metabolism. Proteins placed by automatic annotation (unreviewed entries).

Other members. Genes: AQJ67_23140 (A0A101TZA3)
